Protein glycosylation in Erythrobacter aureus

Class: Protein modification. Proteins placed by automatic annotation (unreviewed entries).

Other members. Genes: DVR09_12015 (A0A345YGA0)
